One subsystem of EMBL GEMs Streptomyces griseus subsp griseus NBRC 13350, a genome-scale metabolic model of Streptomyces griseus subsp griseus NBRC 13350: 3 reactions and 6 genes.
The model file names no subsystems; reactions are grouped by the subsystem or pathway that their identifiers have in BiGG, VMH, KEGG or MetaCyc, so a group may be only a fragment of its pathway.

1. Glycolate oxidase, EC 1.1.3.15
   Glycolate + O2 => Glyoxylate + Hydrogen peroxide  (cytosol)
   Genes: WP_012379650.1 or WP_012380734.1

2. Glyoxylate oxidase
   Glyoxylate + H2O + Nicotinamide adenine dinucleotide => 2 H+ + Nicotinamide adenine dinucleotide - reduced + Oxalate  (cytosol)
   Genes: WP_003966761.1 or WP_012377723.1 or WP_012381691.1

3. Glycine oxidase, EC 1.4.3.19, 1.4.3.3
   Glycine + H2O + O2 => Glyoxylate + Hydrogen peroxide + Ammonium  (cytosol)
   Genes: WP_012381772.1

Genes: WP_003966761.1, WP_012377723.1, WP_012381691.1, WP_012379650.1, WP_012380734.1, WP_012381772.1

Subsystem: Glyoxylate and dicarboxylate metabolism